3,4-dihydroxybenzoate biosynthesis in Bradyrhizobium betae

Class: Aromatic compound metabolism. Proteins placed by automatic annotation (unreviewed entries).

Sub-pathway: 3,4-dihydroxybenzoate from 3-dehydroquinate
Step 2 of 2: 3-dehydroshikimate dehydratase (EC 4.2.1.118). Genes: B5V03_29230 (A0A4Q1UQE3)
  3-dehydroshikimate = 3,4-dihydroxybenzoate + H2O [RHEA:24848]
